MapMan bin: Lipid metabolism > fatty acid metabolism > fatty acid degradation > glyoxylate cycle > acetate-malate shunt > peroxisomal acetyl-CoA synthetase (ACN/BZU)
Species: Zea mays
Database: MapMan bin assignment (MapMan store resource 537)
Identifier: 5.1.9.6.6.1
Parent bin: Lipid metabolism > fatty acid metabolism > fatty acid degradation > glyoxylate cycle > acetate-malate shunt

Genes assigned to this bin (1):
- LOC100281089 (uncharacterized LOC100281089)
